Organism: Fusarium tricinctum. Proteins placed by automatic annotation (unreviewed entries).

Sub-pathway: 2-dehydro-3-deoxy-D-gluconate from pectin
Step 1 of 5: pectinesterase (EC 3.1.1.11). Genes: BKA59DRAFT_529689 (A0A8K0RVS9), BKA59DRAFT_435101 (A0A8K0S1C9)
  [(1->4)-alpha-D-galacturonosyl methyl ester](n) + n H2O = [(1->4)-alpha-D-galacturonosyl](n) + n methanol + n H(+) [RHEA:22380]

Not placed at a step:
Other members. Genes: BKA59DRAFT_524937 (A0A8K0S0P2)

Pathway: pectin degradation (glycan metabolism) in Fusarium tricinctum.
